Nitrate reduction (denitrification) in Thermoflavimicrobium dichotomicum

Class: Nitrogen metabolism. Proteins placed by automatic annotation (unreviewed entries).

Sub-pathway: dinitrogen from nitrate
Step 2 of 4: nitrite reductase (NO-forming) (EC 1.7.2.1). Genes: SAMN05421852_11172 (A0A1I3RXM8)
  nitric oxide + Fe(III)-[cytochrome c] + H2O = Fe(II)-[cytochrome c] + nitrite + 2 H(+) [RHEA:15233]
